# Lipid metabolism > lipid degradation > sphingolipid degradation > sphingosine kinase

Organism: Calamus simplicifolius
Source: MapMan bin assignment (PLAZA 5.0)

Genes assigned to this bin (3):
- CALSI_Maker00006205
- CALSI_Maker00028213
- CALSI_Maker00040728

Identifier: 5.7.5.3
Parent bin: Lipid metabolism > lipid degradation > sphingolipid degradation
